# RNA processing > mRNA silencing > miRNA pathway > pri-miRNA-DCL1 association factor (DAWDLE)

Organism: Oropetium thomaeum
Source: MapMan bin assignment (PLAZA 5.0)

Genes assigned to this bin (1):
- Ot_Chr5_g05359

Identifier: 16.9.2.2
Parent bin: RNA processing > mRNA silencing > miRNA pathway
